HLA-DPB1: predicted functional interactions
Reactome functional interaction network. Organism: Homo sapiens.

- HLA-DPB1 has a predicted functional interaction (classifier score) with AIF1 (0.90), BTK (0.89), C1QA (0.90), C1QB (0.90), CCR5 (0.90), CD48 (0.91), CD86 (0.88), CEACAM21 (0.88), CIITA (0.90), CORO1A (0.89), FCER1G (0.90), HLA-E (0.90), IGSF6 (0.89), IL12RB1 (0.92), LAIR1 (0.90), LST1 (0.89), LY86 (0.90), NCKAP1L (0.90), PIK3R5 (0.89), SASH3 (0.90), TNFSF13B (0.91), TYROBP (0.89), WAS (0.90).